MapMan bin: Protein modification > phosphorylation > protein serine/threonine phosphatase superfamily > PPP Fe-Zn-dependent phosphatase families > PP2A-class  phosphatase complexes
Species: Aquilegia oxysepala
Database: MapMan bin assignment (PLAZA 5.0)
Identifier: 18.4.25.1.2
Parent bin: Protein modification > phosphorylation > protein serine/threonine phosphatase superfamily > PPP Fe-Zn-dependent phosphatase families
Child terms with annotated genes: Protein modification > phosphorylation > protein serine/threonine phosphatase superfamily > PPP Fe-Zn-dependent phosphatase families > PP2A-class  phosphatase complexes > scaffold component A (3); Protein modification > phosphorylation > protein serine/threonine phosphatase superfamily > PPP Fe-Zn-dependent phosphatase families > PP2A-class  phosphatase complexes > regulatory component B (4); Protein modification > phosphorylation > protein serine/threonine phosphatase superfamily > PPP Fe-Zn-dependent phosphatase families > PP2A-class  phosphatase complexes > regulatory component B1 (6); Protein modification > phosphorylation > protein serine/threonine phosphatase superfamily > PPP Fe-Zn-dependent phosphatase families > PP2A-class  phosphatase complexes > regulatory component B2 (3); Protein modification > phosphorylation > protein serine/threonine phosphatase superfamily > PPP Fe-Zn-dependent phosphatase families > PP2A-class  phosphatase complexes > catalytic component C (3)

Protein modification > phosphorylation > protein serine/threonine phosphatase superfamily > PPP Fe-Zn-dependent phosphatase families > PP2A-class  phosphatase complexes > scaffold component A (3):
Aqoxy6G01779, Aqoxy5G04018, Aqoxy3G00336

Protein modification > phosphorylation > protein serine/threonine phosphatase superfamily > PPP Fe-Zn-dependent phosphatase families > PP2A-class  phosphatase complexes > regulatory component B (4):
Aqoxy3G01115, Aqoxy5G01423, Aqoxy7G01265, Aqoxy7G04072

Protein modification > phosphorylation > protein serine/threonine phosphatase superfamily > PPP Fe-Zn-dependent phosphatase families > PP2A-class  phosphatase complexes > regulatory component B1 (6):
Aqoxy1G01122 Aqoxy1G02991 Aqoxy2G01686 Aqoxy5G01103 Aqoxy5G03559 Aqoxy7G01878

Protein modification > phosphorylation > protein serine/threonine phosphatase superfamily > PPP Fe-Zn-dependent phosphatase families > PP2A-class  phosphatase complexes > regulatory component B2 (3):
Aqoxy2G03688, Aqoxy5G00204, Aqoxy2G03072

Protein modification > phosphorylation > protein serine/threonine phosphatase superfamily > PPP Fe-Zn-dependent phosphatase families > PP2A-class  phosphatase complexes > catalytic component C (3):
Aqoxy1G00426, Aqoxy2G00493, Aqoxy3G03186
